# Virion - Human immunodeficiency virus - Struthio camelus australis (South African ostrich)
KEGG pathway scam03260
Organism: Struthio camelus australis (South African ostrich) (Eukaryotes > Animals > Birds > Palaeognathae)
Genes are placed on KEGG's reference pathway by orthology. The organism may not use every step.
Class: Genetic Information Processing > Information processing in viruses

Genes
- 104150715: T-cell surface glycoprotein CD4-like [K06454]
- 104152487: C-C chemokine receptor type 5-like [K04180]
- 104152489: C-C chemokine receptor type 5-like [K04180]
- CXCR4 (104145724): C-X-C chemokine receptor type 4 [K04189]
- 104153907: hepatic lectin-like [K06563]
